Organism: Xylophilus rhododendri KACC 21265, genome GCF_009906855.1 (Betaproteobacteria); 6 of 6 orthologous groups of one pathway present.

- GdhA, Glutamate dehydrogenase (COG0334; EC 1.4.1.2;EC 1.4.1.4): GT347_RS02865 (WP_229722647.1, 432 aa)
- GlnA, Glutamine synthetase (COG0174; EC 6.3.1.2): GT347_RS06315 (WP_160551154.1, 479 aa), GT347_RS19465 (WP_160553775.1, 471 aa)
- GltB1, Glutamate synthase domain 1 (COG0067; EC 1.4.1.13): GT347_RS09525 (WP_160551726.1, 1577 aa)
- GltB2, Glutamate synthase domain 2 (COG0069; EC 1.4.1.13): GT347_RS09525 (WP_160551726.1, 1577 aa), GT347_RS12035 (WP_160552175.1, 589 aa)
- GltB3, Glutamate synthase domain 3 (COG0070; EC 1.4.1.13): GT347_RS09525 (WP_160551726.1, 1577 aa)
- GltD, NADPH-dependent glutamate synthase small chain (COG0493; EC 1.4.1.13): GT347_RS09520 (WP_160551725.1, 492 aa)

Pathway or system: Glutamine biosynthesis.
